One subsystem of EMBL GEMs Streptosporangium roseum DSM 43021, a genome-scale metabolic model of Streptosporangium roseum DSM 43021: 20 reactions and 38 genes.
The model file names no subsystems; reactions are grouped by the subsystem or pathway that their identifiers have in BiGG, VMH, KEGG or MetaCyc, so a group may be only a fragment of its pathway.

- ATP [cytosol] + H2O [cytosol] + Calcium [extracellular space] => ADP [cytosol] + Calcium [cytosol] + H+ [cytosol] + Phosphate [cytosol]. Calcium transport via ABC system (EC 3.6.3.8), encoded by WP_012891274.1.
- 2 H+ [cytosol] + 0.5 O2 [cytosol] + Ubiquinol-8 [cytosol] => H2O [cytosol] + Ubiquinone-8 [cytosol] + 2 H+ [periplasm]. Cytochrome oxidase bd (ubiquinol-8: 2 protons) (periplasm), encoded by WP_012889962.1 and WP_012889963.1.
- Ubiquinone-8 [cytosol] + D-Glucose [periplasm] + H2O [periplasm] => Ubiquinol-8 [cytosol] + D-Gluconate [periplasm] + H+ [periplasm]. Glucose dehydrogenase (ubiquinone-8 as acceptor) (periplasm), encoded by WP_012894447.1.
- L-Lactate + Ubiquinone-8 => Pyruvate + Ubiquinol-8 in the cytosol. L-Lactate dehydrogenase (ubiquinone) (EC 1.1.2.3), encoded by WP_012893785.1 and WP_012893786.1 and WP_081453493.1.
- H2O + Pyruvate + Ubiquinone-8 => Acetate + CO2 + Ubiquinol-8 in the cytosol. Pyruvate oxidase, encoded by WP_012895453.1.
- H+ + Nicotinamide adenine dinucleotide - reduced + Ubiquinone-8 => Nicotinamide adenine dinucleotide + Ubiquinol-8 in the cytosol. NADH dehydrogenase (ubiquinone-8 ), encoded by WP_012887443.1 or WP_012889801.1 or WP_012891429.1.
- H+ + Nicotinamide adenine dinucleotide phosphate - reduced + Ubiquinone-8 => Nicotinamide adenine dinucleotide phosphate + Ubiquinol-8 in the cytosol. NADPH Quinone Reductase (Ubiquinone-8), encoded by WP_012890298.1 or WP_012893803.1.
- Nicotinamide adenine dinucleotide + Nicotinamide adenine dinucleotide phosphate - reduced => Nicotinamide adenine dinucleotide - reduced + Nicotinamide adenine dinucleotide phosphate in the cytosol. NAD transhydrogenase (EC 1.6.1.3), encoded by WP_012892776.1.
- 2 H+ [cytosol] + Nitrate [cytosol] + Ubiquinol-8 [cytosol] => H2O [cytosol] + Nitrite [cytosol] + Ubiquinone-8 [cytosol] + 2 H+ [extracellular space]. Nitrate reductase (Ubiquinol-8), encoded by WP_012888654.1 and WP_012888655.1 and WP_012891935.1 and WP_012891936.1.
- 5 H+ + 3 Nicotinamide adenine dinucleotide - reduced + Nitrite => 2 H2O + 3 Nicotinamide adenine dinucleotide + Ammonium in the cytosol. Nitrite Reductase (NADH) (EC 1.7.1.4), encoded by WP_012892393.1 and WP_012892394.1 and WP_012893135.1.
- H+ + Nicotinamide adenine dinucleotide phosphate - reduced + Ubiquinone => Nicotinamide adenine dinucleotide phosphate + Ubiquinol in the cytosol. QRr, encoded by WP_012886946.1.
- H+ + Nicotinamide adenine dinucleotide phosphate - reduced + Oxidized thioredoxin => Nicotinamide adenine dinucleotide phosphate + Reduced thioredoxin in the cytosol. Thioredoxin reductase (NADPH) (EC 1.8.1.9), encoded by WP_012890677.1 or WP_012890678.1 or WP_012894312.1 or WP_043654302.1.
- 2 H+ [cytosol] + 2 Ferricytochrome c [cytosol] + Ubiquinol [cytosol] => 2 H+ [extracellular space] + 2 Ferrocytochrome c C42H53FeN8O6S2 [cytosol] + Ubiquinone [cytosol]. CYO1a, encoded by WP_012889386.1 and WP_012889387.1 and WP_012894749.1.
- 0.5 O2 + 2 Ferrocytochrome c C42H53FeN8O6S2 => H2O + 2 Ferricytochrome c in the cytosol. CYO1b, encoded by WP_012889381.1 and WP_012889382.1 and WP_012889388.1 and WP_012892481.1.
- 2 H+ [cytosol] + Menaquinol 8 [cytosol] + 0.5 O2 [cytosol] => H2O [cytosol] + Menaquinone 8 [cytosol] + 2 H+ [periplasm]. Cytochrome oxidase bd (menaquinol-8: 2 protons) (periplasm), encoded by (WP_012889962.1 and WP_012889963.1) or (WP_012889961.1 and WP_012891153.1 and WP_012891154.1 and WP_043653772.1).
- L-Lactate + Menaquinone 8 => Menaquinol 8 + Pyruvate in the cytosol. L-Lactate dehydrogenase (menaquinone) (EC 1.1.2.3), encoded by WP_012893785.1 and WP_012893786.1 and WP_081453493.1.
- 2 H+ [cytosol] + Menaquinol 8 [cytosol] + Nitrate [cytosol] => H2O [cytosol] + Menaquinone 8 [cytosol] + Nitrite [cytosol] + 2 H+ [extracellular space]. Nitrate reductase (Menaquinol-8), encoded by WP_012888654.1 and WP_012888655.1 and WP_012891935.1 and WP_012891936.1.
- H+ + Menaquinone 8 + Nicotinamide adenine dinucleotide - reduced => Menaquinol 8 + Nicotinamide adenine dinucleotide in the cytosol. NADH dehydrogenase (menaquinone-8 & 0 protons), encoded by WP_012891231.1.
- Menaquinol 8 [cytosol] + Tetrathionate [periplasm] => Menaquinone 8 [cytosol] + 2 H+ [periplasm] + 2 Thiosulfate [periplasm]. Tetrathionate Dehydrogenase menaquinone 8  periplasm, no gene assigned.
- H+ + Menaquinone 8 + Nicotinamide adenine dinucleotide phosphate - reduced => Menaquinol 8 + Nicotinamide adenine dinucleotide phosphate in the cytosol. NADPH Quinone Reductase (Menaquinone-8), encoded by WP_012891231.1.

Subsystem: Oxidative Phosphorylation